7-cyano-7-deazaguanine biosynthesis in Runella rosea

Class: Purine metabolism. Proteins placed by automatic annotation (unreviewed entries).

Member: 6-carboxytetrahydropterin synthase (EC 4.1.2.50). Genes: DR864_08505 (A0A344TGK3), DR864_27695 (A0A344TRI6)
  7,8-dihydroneopterin 3'-triphosphate + H2O = 6-carboxy-5,6,7,8-tetrahydropterin + triphosphate + acetaldehyde + 2 H(+) [RHEA:27966]
Member: 7-carboxy-7-deazaguanine synthase (EC 4.3.99.3). Genes: queE (DR864_24400, A0A344TPT4)
  6-carboxy-5,6,7,8-tetrahydropterin + H(+) = 7-carboxy-7-carbaguanine + NH4(+) [RHEA:27974]
